A KEGG organism pathway
Organism: Providencia xihuensis (Prokaryotes > Bacteria > Enterobacteria > Providencia)
Derived from the reference map by orthology, which does not show that the pathway is active here.
Only part of this genome's gene assignments is listed here.

Reactions
* sn-Glycerol 3-phosphate => 1-Acyl-sn-glycerol 3-phosphate. sn-Glycerol 3-phosphate + Acyl-CoA <=> 1-Acyl-sn-glycerol 3-phosphate + CoA (R00851, EC 2.3.1.15). Catalysed by glycerol-3-phosphate O-acyltransferase: plsB (ACE2AL_02075).
* Glycerol => sn-Glycerol 3-phosphate. ATP + Glycerol <=> ADP + sn-Glycerol 3-phosphate (R00847, EC 2.7.1.30). Catalysed by glycerol kinase: ACE2AL_05280.
* Acyl phosphate + sn-Glycerol 3-phosphate => 1-Acyl-sn-glycerol 3-phosphate. Acyl phosphate + sn-Glycerol 3-phosphate <=> 1-Acyl-sn-glycerol 3-phosphate + Orthophosphate (R12241, EC 2.3.1.275). Catalysed by acyl phosphate:glycerol-3-phosphate acyltransferase: plsY (ACE2AL_16100).
* Glycerone => Glycerone phosphate. Phosphoenolpyruvate + Glycerone <=> Pyruvate + Glycerone phosphate (R01012, EC 2.7.1.121). Catalysed by phosphoenolpyruvate---glycerone phosphotransferase subunit DhaL: dhaL (ACE2AL_12680).
* Acyl-[acyl-carrier protein] => Acyl phosphate. Acyl-[acyl-carrier protein] + Orthophosphate <=> Acyl phosphate + Acyl-carrier protein (R12240, EC 2.3.1.274). Catalysed by phosphate acyltransferase: plsX (ACE2AL_08930).

Name of this pathway: Glycerolipid metabolism - Providencia xihuensis
KEGG pathway pxh00561
Class: Metabolism > Lipid metabolism
